MapMan bin: Redox homeostasis > ascorbate-based redox regulation > ascorbate metabolism > L-gulose and D-gluconorate biosynthesis pathways
Species: Ceratophyllum demersum
Database: MapMan bin assignment (PLAZA 5.0)
Identifier: 10.5.6.2
Parent bin: Redox homeostasis > ascorbate-based redox regulation > ascorbate metabolism
Child terms with annotated genes: Redox homeostasis > ascorbate-based redox regulation > ascorbate metabolism > L-gulose and D-gluconorate biosynthesis pathways > L-gulono-1,4-lactone oxidase (GULLO) (3)

Redox homeostasis > ascorbate-based redox regulation > ascorbate metabolism > L-gulose and D-gluconorate biosynthesis pathways > L-gulono-1,4-lactone oxidase (GULLO) (3):
- CDE04G1139
- CDE04G2589
- CDE07G0210
